LOC103849709 targets (part 2 of 2)
Brassica rapa, PlantRegMap

Genes with the motif in their promoter, continued:
LOC103852772, LOC103852816, LOC103852821, LOC103852826, LOC103852837, LOC103852843, LOC103852879, LOC103852880, LOC103852882, LOC103852884, LOC103852929, LOC103852961, LOC103852969, LOC103852983, LOC103852984, LOC103853000, LOC103853003, LOC103853013, LOC103853026, LOC103853050, LOC103853057, LOC103853074, LOC103853126, LOC103853130, LOC103853136,
LOC103853137, LOC103853163, LOC103853254, LOC103853265, LOC103853271, LOC103853281, LOC103853284, LOC103853297, LOC103853313, LOC103853336, LOC103853346, LOC103853374, LOC103853375, LOC103853377, LOC103853383, LOC103853406, LOC103853408, LOC103853416, LOC103853419, LOC103853425, LOC103853436, LOC103853443, LOC103853448, LOC103853451, LOC103853460,
LOC103853464, LOC103853478, LOC103853486, LOC103853494, LOC103853504, LOC103853509, LOC103853543, LOC103853556, LOC103853560, LOC103853578, LOC103853579, LOC103853586, LOC103853603, LOC103853604, LOC103853607, LOC103853615, LOC103853639, LOC103853645, LOC103853654, LOC103853678, LOC103853688, LOC103853693, LOC103853721, LOC103853788, LOC103853797,
LOC103853813, LOC103853822, LOC103853845, LOC103853853, LOC103853855, LOC103853871, LOC103853881, LOC103853883, LOC103853884, LOC103853922, LOC103853935, LOC103854037, LOC103854060, LOC103854069, LOC103854093, LOC103854118, LOC103854159, LOC103854161, LOC103854162, LOC103854229, LOC103854280, LOC103854284, LOC103854296, LOC103854338, LOC103854341,
LOC103854358, LOC103854393, LOC103854400, LOC103854427, LOC103854442, LOC103854457, LOC103854472, LOC103854476, LOC103854486, LOC103854492, LOC103854526, LOC103854541, LOC103854566, LOC103854572, LOC103854586, LOC103854633, LOC103854675, LOC103854762, LOC103854763, LOC103854814, LOC103854837, LOC103854844, LOC103854893, LOC103854937, LOC103854940,
LOC103854953, LOC103855017, LOC103855035, LOC103855042, LOC103855076, LOC103855093, LOC103855113, LOC103855134, LOC103855135, LOC103855153, LOC103855181, LOC103855209, LOC103855224, LOC103855239, LOC103855254, LOC103855314, LOC103855329, LOC103855349, LOC103855355, LOC103855362, LOC103855364, LOC103855374, LOC103855381, LOC103855385, LOC103855388,
LOC103855409, LOC103855410, LOC103855411, LOC103855414, LOC103855416, LOC103855431, LOC103855499, LOC103855504, LOC103855514, LOC103855517, LOC103855542, LOC103855548, LOC103855550, LOC103855566, LOC103855585, LOC103855586, LOC103855619, LOC103855620, LOC103855631, LOC103855637, LOC103855643, LOC103855686, LOC103855704, LOC103855717, LOC103855741,
LOC103855747, LOC103855749, LOC103855761, LOC103855781, LOC103855815, LOC103855817, LOC103855835, LOC103855845, LOC103855867, LOC103855870, LOC103855915, LOC103855950, LOC103855983, LOC103855991, LOC103856014, LOC103856026, LOC103856033, LOC103856037, LOC103856051, LOC103856071, LOC103856113, LOC103856146, LOC103856187, LOC103856272, LOC103856292,
LOC103856293, LOC103856310, LOC103856320, LOC103856373, LOC103856377, LOC103856395, LOC103856444, LOC103856486, LOC103856490, LOC103856497, LOC103856499, LOC103856516, LOC103856521, LOC103856544, LOC103856561, LOC103856574, LOC103856601, LOC103856606, LOC103856607, LOC103856612, LOC103856620, LOC103856632, LOC103856646, LOC103856649, LOC103856705,
LOC103856706, LOC103856735, LOC103856741, LOC103856744, LOC103856823, LOC103856855, LOC103856861, LOC103856898, LOC103856961, LOC103856970, LOC103857026, LOC103857039, LOC103857041, LOC103857042, LOC103857103, LOC103857109, LOC103857221, LOC103857244, LOC103857245, LOC103857253, LOC103857288, LOC103857301, LOC103857309, LOC103857314, LOC103857321,
LOC103857332, LOC103857392, LOC103857393, LOC103857527, LOC103857629, LOC103857648, LOC103857650, LOC103857682, LOC103857690, LOC103857692, LOC103857714, LOC103857756, LOC103857781, LOC103857787, LOC103857788, LOC103857831, LOC103857834, LOC103857844, LOC103857846, LOC103857847, LOC103857882, LOC103857900, LOC103857906, LOC103857933, LOC103857957,
LOC103857959, LOC103857997, LOC103858004, LOC103858049, LOC103858055, LOC103858056, LOC103858065, LOC103858071, LOC103858085, LOC103858090, LOC103858105, LOC103858121, LOC103858164, LOC103858191, LOC103858204, LOC103858210, LOC103858214, LOC103858244, LOC103858267, LOC103858270, LOC103858273, LOC103858330, LOC103858336, LOC103858343, LOC103858344,
LOC103858359, LOC103858440, LOC103858517, LOC103858562, LOC103858576, LOC103858658, LOC103858675, LOC103858700, LOC103858704, LOC103858712, LOC103858758, LOC103858763, LOC103858765, LOC103858791, LOC103858796, LOC103858843, LOC103858855, LOC103858867, LOC103858881, LOC103858905, LOC103858911, LOC103858921, LOC103858946, LOC103858949, LOC103858950,
LOC103858954, LOC103858956, LOC103858986, LOC103858997, LOC103858998, LOC103859036, LOC103859042, LOC103859087, LOC103859101, LOC103859106, LOC103859107, LOC103859109, LOC103859125, LOC103859126, LOC103859140, LOC103859182, LOC103859191, LOC103859192, LOC103859196, LOC103859212, LOC103859217, LOC103859220, LOC103859223, LOC103859229, LOC103859231,
LOC103859275, LOC103859335, LOC103859352, LOC103859356, LOC103859368, LOC103859386, LOC103859401, LOC103859402, LOC103859420, LOC103859458, LOC103859466, LOC103859617, LOC103859624, LOC103859694, LOC103859701, LOC103859726, LOC103859753, LOC103859765, LOC103859786, LOC103859790, LOC103859842, LOC103859849, LOC103859871, LOC103859889, LOC103859906,
LOC103859949, LOC103859969, LOC103859983, LOC103860031, LOC103860104, LOC103860126, LOC103860127, LOC103860135, LOC103860150, LOC103860157, LOC103860165, LOC103860167, LOC103860191, LOC103860244, LOC103860308, LOC103860315, LOC103860317, LOC103860318, LOC103860325, LOC103860357, LOC103860359, LOC103860382, LOC103860397, LOC103860438, LOC103860451,
LOC103860458, LOC103860524, LOC103860536, LOC103860567, LOC103860582, LOC103860603, LOC103860653, LOC103860660, LOC103860692, LOC103860710, LOC103860748, LOC103860786, LOC103860817, LOC103860826, LOC103860828, LOC103860838, LOC103860845, LOC103860891, LOC103860899, LOC103860926, LOC103860929, LOC103860972, LOC103861010, LOC103861039, LOC103861041,
LOC103861049, LOC103861093, LOC103861133, LOC103861137, LOC103861142, LOC103861173, LOC103861178, LOC103861244, LOC103861247, LOC103861251, LOC103861286, LOC103861289, LOC103861300, LOC103861309, LOC103861314, LOC103861318, LOC103861320, LOC103861473, LOC103861574, LOC103861607, LOC103861618, LOC103861650, LOC103861665, LOC103861695, LOC103861743,
LOC103861744, LOC103861746, LOC103861772, LOC103861779, LOC103861781, LOC103861792, LOC103861801, LOC103861802, LOC103861804, LOC103861831, LOC103861876, LOC103861881, LOC103861894, LOC103861904, LOC103861915, LOC103861923, LOC103861929, LOC103861959, LOC103862030, LOC103862038, LOC103862105, LOC103862113, LOC103862144, LOC103862147, LOC103862154,
LOC103862159, LOC103862165, LOC103862169, LOC103862193, LOC103862197, LOC103862208, LOC103862217, LOC103862237, LOC103862241, LOC103862248, LOC103862257, LOC103862281, LOC103862298, LOC103862299, LOC103862316, LOC103862318, LOC103862323, LOC103862364, LOC103862366, LOC103862377, LOC103862389, LOC103862405, LOC103862415, LOC103862416, LOC103862429,
LOC103862430, LOC103862436, LOC103862458, LOC103862470, LOC103862482, LOC103862488, LOC103862515, LOC103862561, LOC103862583, LOC103862593, LOC103862618, LOC103862626, LOC103862653, LOC103862686, LOC103862701, LOC103862717, LOC103862719, LOC103862727, LOC103862728, LOC103862742, LOC103862790, LOC103862795, LOC103862832, LOC103862842, LOC103862854,
LOC103862862, LOC103862909, LOC103862946, LOC103862962, LOC103862965, LOC103863020, LOC103863033, LOC103863049, LOC103863086, LOC103863112, LOC103863114, LOC103863115, LOC103863162, LOC103863164, LOC103863196, LOC103863239, LOC103863241, LOC103863352, LOC103863369, LOC103863405, LOC103863446, LOC103863472, LOC103863475, LOC103863498, LOC103863570,
LOC103863654, LOC103863666, LOC103863683, LOC103863747, LOC103863799, LOC103863852, LOC103863854, LOC103863892, LOC103863893, LOC103863898, LOC103863928, LOC103863943, LOC103863944, LOC103863945, LOC103863972, LOC103864055, LOC103864073, LOC103864092, LOC103864093, LOC103864106, LOC103864133, LOC103864139, LOC103864150, LOC103864160, LOC103864161,
LOC103864162, LOC103864177, LOC103864209, LOC103864212, LOC103864214, LOC103864251, LOC103864284, LOC103864291, LOC103864301, LOC103864311, LOC103864333, LOC103864343, LOC103864349, LOC103864397, LOC103864411, LOC103864415, LOC103864426, LOC103864444, LOC103864468, LOC103864495, LOC103864501, LOC103864537, LOC103864595, LOC103864625, LOC103864691,
LOC103864698, LOC103864785, LOC103864878, LOC103865012, LOC103865033, LOC103865036, LOC103865088, LOC103865128, LOC103865137, LOC103865151, LOC103865162, LOC103865214, LOC103865215, LOC103865234, LOC103865238, LOC103865241, LOC103865258, LOC103865266, LOC103865280, LOC103865302, LOC103865329, LOC103865345, LOC103865348, LOC103865355, LOC103865357,
LOC103865394, LOC103865403, LOC103865405, LOC103865477, LOC103865543, LOC103865606, LOC103865619, LOC103865643, LOC103865681, LOC103865688, LOC103865689, LOC103865716, LOC103865725, LOC103865730, LOC103865735, LOC103865758, LOC103865765, LOC103865806, LOC103865962, LOC103865964, LOC103865980, LOC103865983, LOC103865984, LOC103866002, LOC103866007,
LOC103866009, LOC103866033, LOC103866068, LOC103866070, LOC103866087, LOC103866099, LOC103866104, LOC103866106, LOC103866125, LOC103866133, LOC103866176, LOC103866200, LOC103866225, LOC103866244, LOC103866284, LOC103866287, LOC103866310, LOC103866348, LOC103866352, LOC103866353, LOC103866354, LOC103866357, LOC103866362, LOC103866390, LOC103866393,
LOC103866420, LOC103866423, LOC103866451, LOC103866478, LOC103866499, LOC103866503, LOC103866504, LOC103866505, LOC103866523, LOC103866559, LOC103866603, LOC103866604, LOC103866624, LOC103866625, LOC103866683, LOC103866684, LOC103866689, LOC103866703, LOC103866709, LOC103866711, LOC103866718, LOC103866759, LOC103866761, LOC103866772, LOC103866778,
LOC103866861, LOC103866878, LOC103866879, LOC103866880, LOC103866902, LOC103866948, LOC103866949, LOC103866950, LOC103866975, LOC103866979, LOC103866993, LOC103866998, LOC103867018, LOC103867023, LOC103867032, LOC103867064, LOC103867070, LOC103867085, LOC103867100, LOC103867109, LOC103867190, LOC103867191, LOC103867192, LOC103867283, LOC103867354,
LOC103867358, LOC103867375, LOC103867390, LOC103867427, LOC103867428, LOC103867437, LOC103867461, LOC103867506, LOC103867521, LOC103867524, LOC103867563, LOC103867599, LOC103867635, LOC103867648, LOC103867660, LOC103867677, LOC103867694, LOC103867699, LOC103867710, LOC103867724, LOC103867726, LOC103867751, LOC103867759, LOC103867761, LOC103867804,
LOC103867808, LOC103867822, LOC103867841, LOC103867856, LOC103867860, LOC103867861, LOC103867863, LOC103867873, LOC103867884, LOC103867909, LOC103867921, LOC103867941, LOC103867959, LOC103868090, LOC103868098, LOC103868099, LOC103868111, LOC103868119, LOC103868137, LOC103868173, LOC103868192, LOC103868194, LOC103868259, LOC103868270, LOC103868329,
LOC103868335, LOC103868345, LOC103868355, LOC103868363, LOC103868365, LOC103868390, LOC103868411, LOC103868438, LOC103868454, LOC103868471, LOC103868513, LOC103868524, LOC103868597, LOC103868606, LOC103868607, LOC103868612, LOC103868615, LOC103868623, LOC103868629, LOC103868661, LOC103868670, LOC103868706, LOC103868758, LOC103868765, LOC103868766,
LOC103868805, LOC103868899, LOC103868961, LOC103869004, LOC103869009, LOC103869024, LOC103869025, LOC103869067, LOC103869068, LOC103869093, LOC103869104, LOC103869120, LOC103869128, LOC103869138, LOC103869143, LOC103869145, LOC103869148, LOC103869184, LOC103869193, LOC103869234, LOC103869250, LOC103869284, LOC103869326, LOC103869376, LOC103869379,
LOC103869386, LOC103869427, LOC103869435, LOC103869490, LOC103869494, LOC103869520, LOC103869535, LOC103869586, LOC103869591, LOC103869631, LOC103869633, LOC103869692, LOC103869740, LOC103869752, LOC103869758, LOC103869766, LOC103869767, LOC103869773, LOC103869775, LOC103869803, LOC103869823, LOC103869824, LOC103869838, LOC103869881, LOC103869894,
LOC103869921, LOC103869934, LOC103869945, LOC103869990, LOC103870043, LOC103870048, LOC103870065, LOC103870085, LOC103870094, LOC103870107, LOC103870118, LOC103870137, LOC103870138, LOC103870164, LOC103870208, LOC103870265, LOC103870332, LOC103870335, LOC103870340, LOC103870358, LOC103870376, LOC103870388, LOC103870389, LOC103870392, LOC103870404,
LOC103870405, LOC103870425, LOC103870427, LOC103870437, LOC103870453, LOC103870499, LOC103870518, LOC103870520, LOC103870530, LOC103870541, LOC103870543, LOC103870544, LOC103870552, LOC103870578, LOC103870589, LOC103870603, LOC103870608, LOC103870609, LOC103870613, LOC103870619, LOC103870627, LOC103870654, LOC103870665, LOC103870686, LOC103870697,
LOC103870712, LOC103870718, LOC103870741, LOC103870757, LOC103870771, LOC103870840, LOC103870873, LOC103870911, LOC103870965, LOC103870985, LOC103871023, LOC103871024, LOC103871063, LOC103871078, LOC103871082, LOC103871095, LOC103871113, LOC103871129, LOC103871131, LOC103871153, LOC103871189, LOC103871292, LOC103871306, LOC103871335, LOC103871345,
LOC103871350, LOC103871378, LOC103871405, LOC103871530, LOC103871552, LOC103871554, LOC103871576, LOC103871587, LOC103871623, LOC103871633, LOC103871657, LOC103871659, LOC103871679, LOC103871683, LOC103871690, LOC103871711, LOC103871729, LOC103871750, LOC103871765, LOC103871788, LOC103871790, LOC103871792, LOC103871829, LOC103871847, LOC103871889,
LOC103871902, LOC103871904, LOC103871909, LOC103871941, LOC103871950, LOC103871986, LOC103871996, LOC103872031, LOC103872059, LOC103872060, LOC103872061, LOC103872105, LOC103872106, LOC103872131, LOC103872165, LOC103872190, LOC103872202, LOC103872219, LOC103872242, LOC103872264, LOC103872282, LOC103872334, LOC103872379, LOC103872381, LOC103872386,
LOC103872389, LOC103872429, LOC103872454, LOC103872494, LOC103872498, LOC103872521, LOC103872565, LOC103872574, LOC103872600, LOC103872604, LOC103872608, LOC103872621, LOC103872646, LOC103872648, LOC103872703, LOC103872740, LOC103872760, LOC103872788, LOC103872815, LOC103872817, LOC103872837, LOC103872865, LOC103872875, LOC103872876, LOC103872930,
LOC103872944, LOC103872950, LOC103872964, LOC103872968, LOC103873006, LOC103873019, LOC103873036, LOC103873038, LOC103873067, LOC103873106, LOC103873122, LOC103873124, LOC103873127, LOC103873159, LOC103873191, LOC103873194, LOC103873207, LOC103873214, LOC103873224, LOC103873328, LOC103873335, LOC103873367, LOC103873377, LOC103873414, LOC103873428,
LOC103873432, LOC103873452, LOC103873462, LOC103873475, LOC103873511, LOC103873527, LOC103873534, LOC103873536, LOC103873540, LOC103873548, LOC103873595, LOC103873653, LOC103873671, LOC103873700, LOC103873751, LOC103873764, LOC103873778, LOC103873782, LOC103873790, LOC103873795, LOC103873821, LOC103873829, LOC103873892, LOC103873909, LOC103873915,
LOC103873963, LOC103873975, LOC103873981, LOC103873990, LOC103874013, LOC103874014, LOC103874032, LOC103874077, LOC103874122, LOC103874139, LOC103874147, LOC103874169, LOC103874208, LOC103874324, LOC103874335, LOC103874350, LOC103874351, LOC103874354, LOC103874445, LOC103874475, LOC103874482, LOC103874489, LOC103874510, LOC103874556, LOC103874579,
LOC103874582, LOC103874600, LOC103874603, LOC103874628, LOC103874670, LOC103874688, LOC103874721, LOC103874762, LOC103874794, LOC103874800, LOC103874826, LOC103874888, LOC103874891, LOC103874907, LOC103874909, LOC103875015, LOC103875016, LOC103875020, LOC103875032, LOC103875062, LOC103875082, LOC103875109, LOC103875121, LOC103875140, LOC103875142,
LOC103875259, LOC103875264, LOC103875265, LOC103875282, LOC103875283, LOC103875290, LOC103875291, LOC103875327, LOC103875380, LOC103875401, LOC103875432, MIR172A, MIR2111B, TRNAA-AGC, TRNAA-CGC, TRNAC-GCA, TRNAD-GUC, TRNAE-CUC, TRNAF-GAA, TRNAG-CCC, TRNAG-GCC, TRNAG-UCC, TRNAH-GUG, TRNAI-AAU, TRNAK-CUU,
TRNAK-UUU, TRNAL-AAG, TRNAL-UAG, TRNAN-GUU, TRNAP-AGG, TRNAQ-CUG, TRNAQ-UUG, TRNAR-ACG, TRNAS-AGA, TRNAS-CGA, TRNAS-GCU, TRNAS-UGA, TRNAT-UGU, TRNAV-AAC, TRNAV-CAC, TRNAV-UAC, TRNAW-CCA, TRNAY-GUA
